Pathway: Fructose and mannose metabolism - Leptotrichia alba
KEGG pathway lala00051
Organism: Leptotrichia alba (Prokaryotes > Bacteria > Fusobacteriota > Leptotrichia)
Derived from the reference map by orthology, which does not show that the pathway is active here.
Only part of this genome's gene assignments is listed here.
Class: Metabolism > Carbohydrate metabolism

Reactions
* GDP-mannose => GDP-4-dehydro-6-deoxy-D-mannose. GDP-mannose <=> GDP-4-dehydro-6-deoxy-D-mannose + H2O (R00888, EC 4.2.1.47). Catalysed by GDPmannose 4,6-dehydratase: gmd (AB8B28_11135).
* D-Fructose 6-phosphate => D-Fructose 1,6-bisphosphate. ATP + D-Fructose 6-phosphate <=> ADP + D-Fructose 1,6-bisphosphate (R00756, EC 2.7.1.11). Catalysed by 6-phosphofructokinase 1: pfkA (AB8B28_07370).
* D-Glyceraldehyde 3-phosphate <=> Glycerone phosphate (R01015, EC 5.3.1.1). Catalysed by triosephosphate isomerase (TIM): tpiA (AB8B28_03665).
* D-Fructose 1-phosphate => D-Fructose 1,6-bisphosphate. ATP + D-Fructose 1-phosphate <=> ADP + D-Fructose 1,6-bisphosphate (R13203, EC 2.7.1.56). Catalysed by 1-phosphofructokinase: pfkB (AB8B28_03275).
* D-Mannose => D-Mannose 6-phosphate. Protein N(pi)-phospho-L-histidine + D-Mannose <=> Protein histidine + D-Mannose 6-phosphate (R02630, EC 2.7.1.191). Catalysed by mannose PTS system EIIC component: AB8B28_11865; mannose PTS system EIID component: AB8B28_00545, manZ (AB8B28_11860).
* D-Allose 6-phosphate <=> D-Allulose 6-phosphate (R09030, EC 5.3.1.6). Catalysed by ribose 5-phosphate isomerase B: rpiB (AB8B28_05510).

Modules complete in this genome
* GDP-6-deoxy-Tal biosynthesis, GDP-Man => GDP-6-deoxy-Tal (M01019)
